Gluconeogenesis in Molossus molossus

Class: Carbohydrate biosynthesis. Proteins placed by automatic annotation (unreviewed entries).

Member: phosphoenolpyruvate carboxykinase (GTP) (EC 4.1.1.32). Genes: HJG59_013919 (A0A7J8HID7), HJG59_013920 (A0A7J8JYB5)
  oxaloacetate + GTP = phosphoenolpyruvate + GDP + CO2 [RHEA:10388]
  L-seryl-[protein] + GTP = O-phospho-L-seryl-[protein] + GDP + H(+) [RHEA:64020]
Member: fructose-bisphosphatase (EC 3.1.3.11). Genes: HJG59_005012 (A0A7J8ED07), HJG59_005011 (A0A7J8ED25)
  beta-D-fructose 1,6-bisphosphate + H2O = beta-D-fructose 6-phosphate + phosphate [RHEA:11064]
Member: glucose-6-phosphatase (EC 3.1.3.9). Genes: HJG59_005409 (A0A7J8CY13), HJG59_005407 (A0A7J8FR91)
  D-glucose 6-phosphate + H2O = D-glucose + phosphate [RHEA:16689]
Member: triose-phosphate isomerase (EC 5.3.1.1); methylglyoxal synthase (EC 4.2.3.3). Genes: HJG59_018651 (A0A7J8G1Z8)
  D-glyceraldehyde 3-phosphate = dihydroxyacetone phosphate [RHEA:18585]
  dihydroxyacetone phosphate = methylglyoxal + phosphate [RHEA:17937]
Member: pyruvate carboxylase (EC 6.4.1.1). Genes: HJG59_013916 (A0A7J8ET63)
  hydrogencarbonate + pyruvate + ATP = oxaloacetate + ADP + phosphate + H(+) [RHEA:20844]
Other members. Genes: HJG59_005408 (A0A7J8CXN5), HJG59_013916 (A0A7J8ESU6), HJG59_013920 (A0A7J8JYA5)
